A KEGG organism pathway
Organism: Neomoorella humiferrea (Prokaryotes > Bacteria > Clostridia > Neomoorella)
The steps and any description are KEGG's general ones. This genome's genes are matched to them by orthology.
Only part of this genome's gene assignments is listed here.

Reactions:
- 2-Hydroxy-2,4-pentadienoate => 4-Hydroxy-2-oxopentanoate. 2-Hydroxy-2,4-pentadienoate + H2O <=> 4-Hydroxy-2-oxopentanoate (R02601, EC 4.2.1.80). Catalysed by 2-keto-4-pentenoate hydratase: tesE (MHLNE_17990).

Name of this pathway: Dioxin degradation - Neomoorella humiferrea
KEGG pathway mhui00621
Class: Metabolism > Xenobiotics biodegradation and metabolism

Dioxins and dioxin-like compounds, including PCDDs, PCDFs and PCBs, are persistent organic pollutants (POPs) that are resistant to environmental degradation. However, POPs can be degraded by certain microorganisms with acquisition of a novel set of enzymes, such as biphenyl degradation by Paraburkholderia xenovorans LB400 involving four novel enzymes encoded in operon-like structures. DDT, another POP, and carbazol are also known to be degraded in similar pathways.
